phaeogem Chordaria linearis: L-arginine degradation IV (arginine decarboxylase/agmatine deiminase pathway)
Organism: Chordaria linearis
3 reactions and 3 genes.

1. L-Arginine carboxy-lyase
   L-arginine + H+ => agmatine + CO2  (cytosol)
   Genes: C_linearis_contig8_15696_1

2. Agmatine iminohydrolase
   H2O + agmatine => ammonium + N-carbamoylputrescine  (cytosol)
   Genes: C_linearis_contig96_17017_1

3. N-Carbamoylputrescine amidohydrolase
   2 H+ + N-carbamoylputrescine + H2O => ammonium + putrescine + CO2  (cytosol)
   Genes: C_linearis_contig11_1406_1

Genes: C_linearis_contig96_17017_1, C_linearis_contig8_15696_1, C_linearis_contig11_1406_1